PpGpp biosynthesis in Paenibacillus pectinilyticus

Class: Purine metabolism. Proteins placed by automatic annotation (unreviewed entries).

Sub-pathway: ppGpp from GTP
Step 1 of 2: GTP diphosphokinase (EC 2.7.6.5). Genes: A8709_12635 (A0A1C1A3B0)
  GTP + ATP = guanosine 3'-diphosphate 5'-triphosphate + AMP [RHEA:22088]

Not placed at a step:
Other members. Genes: A8709_29470 (A0A1C0ZV67), A8709_09450 (A0A1C1A6A5)
